PlantSEED subsystem: Glycosylglycerides biosynthesis

Organism: Oryza sativa Japonica Group. PlantSEED functional roles with their genes and reactions; genes were assigned by protein similarity to curated Arabidopsis enzymes.

UDP-sulfoquinovose synthase (EC 3.13.1.1)
  genes: LOC_Os05g32140.1
  H2O + UDP-6-sulfoquinovose => UDP-glucose + Sulfite
Omega-6 fatty acid desaturase (EC 1.14.19.-)
  genes: LOC_Os08g34220.1, LOC_Os07g23410.1, LOC_Os07g23430.1, LOC_Os02g48560.1
  O2 + Donor-H2 + Oleoyl-groups <=> 2 H2O + Acceptor + Linoleoyl-groups
  1-(9Z-octadecenoyl)-2-(7Z,10Z-hexadecadienoyl)-3-O-beta-D-galactosyl-sn-glycerol <=> 2 H+ + 1-(9Z,12Z-octadecadienoyl)-2-(7Z,10Z-hexadecadienoyl)-3-O-beta-D-galactosyl-sn-glycerol
  1-(9Z,12Z,15Z-octadecatrienoyl)-2-(7Z-hexadecenoyl)-3-O-beta-D-galactosyl-sn-glycerol <=> 2 H+ + 1-(9Z,12Z,15Z-octadecatrienoyl)-2-(7Z,10Z-hexadecadienoyl)-3-O-beta-D-galactosyl-sn-glycerol
  1-(9Z-octadecenoyl)-2-(7Z,10Z,13Z-hexadecatrienoyl)-3-O-beta-D-galactosyl-sn-glycerol <=> 2 H+ + 1-(9Z,12Z-octadecadienoyl)-2-(7Z,10Z,13Z-hexadecatrienoyl)-3-O-beta-D-galactosyl-sn-glycerol
  1-18:1-2-16:0-digalactosyldiacylglycerol <=> 2 H+ + 1-18:2-2-16:0-digalactosyldiacylglycerol
  1-(9Z-octadecenoyl)-2-(7Z-hexadecenoyl)-3-O-beta-D-galactosyl-sn-glycerol, <=> 2 H+ + 1-(9Z,12Z-octadecadienoyl)-2-(7Z-hexadecenoyl)-3-O-beta-D-galactosyl-sn-glycerol
  1-(9Z-octadecenoyl)-2-(7Z-hexadecenoyl)-3-O-beta-D-galactosyl-sn-glycerol, <=> 2 H+ + 1-(9Z-octadecenoyl)-2-(7Z,10Z-hexadecadienoyl)-3-O-beta-D-galactosyl-sn-glycerol
  1-(9Z-octadecenoyl)-2-(3E-hexadecenoyl)-sn-glycero-3-phospho-(1'-sn-glycerol) <=> 2 H+ + 1-(9Z,12Z-octadecadienoyl)-2-(3E-hexadecenoyl)-sn-glycero-3-phospho-(1'-sn-glycerol)
  1-(9Z,12Z-octadecadienoyl)-2-(7Z-hexadecenoyl)-3-O-beta-D-galactosyl-sn-glycerol <=> 2 H+ + 1-(9Z,12Z-octadecadienoyl)-2-(7Z,10Z-hexadecadienoyl)-3-O-beta-D-galactosyl-sn-glycerol
  1-(9Z-octadecenoyl)-2-hexadecanoyl-3-O-beta-D-galactosyl-sn-glycerol <=> 2 H+ + 1-(9Z,12Z-octadecadienoyl)-2-hexadecanoyl-3-O-beta-D-galactosyl-sn-glycerol
  1-18:1-2-16:0-phosphatidylglycerol <=> 2 H+ + 1-(9Z,12Z-octadecadienoyl)-2-hexadecanoyl-sn-glycero-3-phospho-(1'-sn-glycerol)
Omega-3 fatty acid desaturase (EC 1.14.19.-)
  genes: LOC_Os03g18070.1, LOC_Os07g49310.1, LOC_Os11g01340.4, LOC_Os12g01370.1
  1,2-(9Z,12Z-octadecadienoyl)-3-O-beta-D-galactosyl-sn-glycerol <=> 2 H+ + 1-(9Z,12Z-octadecadienoyl)-2-(9Z,12Z,15Z-octadecatrienoyl)-3-O-beta-D-galactosyl-sn-glycerol
  1-16:0-2-18:2-digalactosyldiacylglycerol <=> 2 H+ + 1-16:0-2-18:3-digalactosyldiacylglycerol
  1-(9Z,12Z-octadecadienoyl)-2-hexadecanoyl-3-O-beta-D-galactosyl-sn-glycerol <=> 2 H+ + 1-(9Z,12Z,15Z-octadecatrienoyl)-2-hexadecanoyl-3-O-beta-D-galactosyl-sn-glycerol
  1-(9Z,12Z-octadecadienoyl)-2-(7Z,10Z-hexadecadienoyl)-3-O-beta-D-galactosyl-sn-glycerol <=> 2 H+ + 1-(9Z,12Z,15Z-octadecatrienoyl)-2-(7Z,10Z-hexadecadienoyl)-3-O-beta-D-galactosyl-sn-glycerol
  1-(9Z,12Z-octadecadienoyl)-2-(9Z,12Z,15Z-octadecatrienoyl)-3-O-beta-D-galactosyl-sn-glycerol <=> 2 H+ + 1,2-(9Z,12Z,15Z-octadecatrienoyl)-3-O-beta-D-galactosyl-sn-glycerol
  1-18:2-2-16:0-digalactosyldiacylglycerol <=> 2 H+ + 1-18:3-2-16:0-digalactosyldiacylglycerol
  1-(9Z,12Z-octadecenoyl)-2-(9Z,12Z,15Z-octadecatrienoyl)-3-O-[alpha-D-galactosyl-(1->6)-O-beta-D-galactosyl]-sn-glycerol <=> 2 H+ + 1,2-(9Z,12Z,15Z-octadecatrienoyl)-3-O-[alpha-D-galactosyl-(1->6)-O-beta-D-galactosyl]-sn-glycerol
  1,2-(9Z,12Z-octadecadienoyl)-3-O-[alpha-D-galactosyl-(1->6)-O-beta-D-galactosyl]-sn-glycerol <=> 2 H+ + 1-18:3-2-18:2-digalactosyldiacylglycerol
  1-(9Z,12Z-octadecadienoyl)-2-(7Z-hexadecenoyl)-3-O-beta-D-galactosyl-sn-glycerol <=> 2 H+ + 1-(9Z,12Z,15Z-octadecatrienoyl)-2-(7Z-hexadecenoyl)-3-O-beta-D-galactosyl-sn-glycerol
  1,2-(9Z,12Z-octadecadienoyl)-3-O-[alpha-D-galactosyl-(1->6)-O-beta-D-galactosyl]-sn-glycerol <=> 2 H+ + 1-(9Z,12Z-octadecenoyl)-2-(9Z,12Z,15Z-octadecatrienoyl)-3-O-[alpha-D-galactosyl-(1->6)-O-beta-D-galactosyl]-sn-glycerol
  1-(9Z,12Z-octadecadienoyl)-2-(7Z,10Z-hexadecadienoyl)-3-O-beta-D-galactosyl-sn-glycerol <=> 2 H+ + 1-(9Z,12Z-octadecadienoyl)-2-(7Z,10Z,13Z-hexadecatrienoyl)-3-O-beta-D-galactosyl-sn-glycerol
  1-(9Z,12Z-octadecadienoyl)-2-hexadecanoyl-sn-glycero-3-phospho-(1'-sn-glycerol) <=> 2 H+ + 1-(9Z,12Z,15Z-octadecatrienoyl)-2-hexadecanoyl-sn-glycero-3-phospho-(1'-sn-glycerol)
  1-(9Z,12Z,15Z-octadecatrienoyl)-2-(7Z,10Z-hexadecadienoyl)-3-O-beta-D-galactosyl-sn-glycerol <=> 2 H+ + 1-(9Z,12Z,15Z-octadecatrienoyl)-2-(7Z,10Z,13Z-hexadecatrienoyl)-3-O-beta-D-galactosyl-sn-glycerol
  1-(9Z,12Z-octadecadienoyl)-2-(3E-hexadecenoyl)-sn-glycero-3-phospho-(1'-sn-glycerol) <=> 2 H+ + 1-(9Z,12Z,15Z-octadecatrienoyl)-2-(3E-hexadecenoyl)-sn-glycero-3-phospho-(1'-sn-glycerol)
  1,2-(9Z,12Z-octadecadienoyl)-3-O-beta-D-galactosyl-sn-glycerol <=> 2 H+ + 1-18:3-2-18:2-monogalactosyldiacylglycerol
  1-18:3-2-18:2-monogalactosyldiacylglycerol <=> 2 H+ + 1,2-(9Z,12Z,15Z-octadecatrienoyl)-3-O-beta-D-galactosyl-sn-glycerol
  1-(9Z-octadecenoyl)-2-(7Z,10Z-hexadecadienoyl)-3-O-beta-D-galactosyl-sn-glycerol <=> 2 H+ + 1-(9Z-octadecenoyl)-2-(7Z,10Z,13Z-hexadecatrienoyl)-3-O-beta-D-galactosyl-sn-glycerol
  1-18:3-2-18:2-digalactosyldiacylglycerol <=> 2 H+ + 1,2-(9Z,12Z,15Z-octadecatrienoyl)-3-O-[alpha-D-galactosyl-(1->6)-O-beta-D-galactosyl]-sn-glycerol
  1-(9Z,12Z-octadecadienoyl)-2-(7Z,10Z,13Z-hexadecatrienoyl)-3-O-beta-D-galactosyl-sn-glycerol <=> 2 H+ + 1-(9Z,12Z,15Z-octadecatrienoyl)-2-(7Z,10Z,13Z-hexadecatrienoyl)-3-O-beta-D-galactosyl-sn-glycerol
Digalactosyldiacylglycerol synthase (EC 2.4.1.241)
  genes: LOC_Os02g33580.1, LOC_Os11g05990.1, LOC_Os04g34000.1, LOC_Os03g16140.1, LOC_Os03g11560.1
  1-(9Z,12Z-octadecadienoyl)-2-hexadecanoyl-3-O-beta-D-galactosyl-sn-glycerol + UDP-D-galactopyranose <=> UDP + H+ + 1-18:2-2-16:0-digalactosyldiacylglycerol
  1-(9Z-octadecenoyl)-2-hexadecanoyl-3-O-beta-D-galactosyl-sn-glycerol + UDP-D-galactopyranose <=> UDP + H+ + 1-18:1-2-16:0-digalactosyldiacylglycerol
  1-(9Z,12Z,15Z-octadecatrienoyl)-2-hexadecanoyl-3-O-beta-D-galactosyl-sn-glycerol + UDP-D-galactopyranose <=> UDP + H+ + 1-18:3-2-16:0-digalactosyldiacylglycerol
Monogalactosyldiacylglycerol synthase (EC 2.4.1.46)
  genes: LOC_Os02g55910.1, LOC_Os08g20420.1, LOC_Os09g25580.1
  UDP-galactose + 1,2-Diacyl-sn-glycerol <=> UDP + H+ + D-Galactosyl-12-diacyl-glycerols
UDP-sulfoquinovose:DAG sulfoquinovosyltransferase (EC 2.4.1.-)
  genes: LOC_Os07g01030.1, LOC_Os01g04920.1, LOC_Os03g15840.1
  UDP-6-sulfoquinovose + 1,2-Diacyl-sn-glycerol <=> UDP + H+ + SULFOQUINOVOSYLDIACYLGLYCEROL

Class: Lipids

MetaCyc pathways covered: galactolipid biosynthesis I; glycolipid desaturation; sulfoquinovosyl diacylglycerol biosynthesis